Organism: Davidia involucrata
Source: MapMan bin assignment (PLAZA 5.0)

Genes assigned to this bin (2):
- Dinv36638
- Dinv41609

MapMan bin: Coenzyme metabolism > chlorophyll metabolism > chlorophyll catabolism > chlorophyll b reductase complex > component NYC1
Identifier: 7.13.2.4.1
Parent bin: Coenzyme metabolism > chlorophyll metabolism > chlorophyll catabolism > chlorophyll b reductase complex
